Limnobacter_thiooxidans (zimmermann-kogadeeva-group/Practical_Metabolic_modelling): Cell Envelope Biosynthesis, Cellulose Metabolism
Organism: Limnobacter thiooxidans
3 reactions and 4 genes.
The model file names no subsystems; reactions are grouped by the subsystem or pathway that their identifiers have in BiGG, VMH, KEGG or MetaCyc, so a group may be only a fragment of its pathway.

1. Cellulose synthase  UDP forming (CELLS)
   H2O [cytosol] + 4 UDPglucose [cytosol] => Cellulose (n=4 repeating units) [periplasm] + 4 H+ [cytosol] + 4 UDP [cytosol]
   Genes: contig_1_248 and contig_1_252 and contig_1_254

2. Endo 1 4 D glucanase cellolose (CELASEpp)
   Cellulose (n=4 repeating units) + H2O => 2 Cellobiose  (periplasm)
   Genes: contig_1_253

3. Beta glucosidase  periplasmic (BGLApp)
   Cellobiose + H2O => 2 D-Glucose  (periplasm)

Genes: contig_1_253, contig_1_248, contig_1_252, contig_1_254